MapMan bin: Vesicle trafficking > anterograde trafficking > vesicle tethering > TRAPP-I tethering complex > component TRAPPC1/BET5
Species: Chenopodium quinoa
Database: MapMan bin assignment (MapMan store resource 546)
Identifier: 22.1.3.1.1
Parent bin: Vesicle trafficking > anterograde trafficking > vesicle tethering > TRAPP-I tethering complex

Genes assigned to this bin (2):
- aur62004123-ra
- aur62013718-ra
